# Bacterial secretion system - Flavivirga eckloniae
KEGG pathway fek03070
Organism: Flavivirga eckloniae (Prokaryotes > Bacteria > Bacteroidota > Flavivirga)
Projected from a reference pathway through KEGG orthologs, so not all of it need apply to this organism.
Class: Environmental Information Processing > Membrane transport

Genes
  C1H87_09245: TolC family protein [K12340]
  C1H87_07105: TolC family protein [K12340]
  C1H87_17605: protein translocase subunit SecDF [K12257]
  secE (C1H87_05830): preprotein translocase subunit SecE [K03073]
  C1H87_08555: preprotein translocase subunit SecG [K03075]
  C1H87_17280: preprotein translocase subunit SecY [K03076]
  yajC (C1H87_05190): preprotein translocase subunit YajC [K03210]
  C1H87_03125: membrane protein insertase YidC [K03217]
  secA (C1H87_05460): preprotein translocase subunit SecA [K03070; EC 7.4.2.8]
  C1H87_05525: signal recognition particle-docking protein FtsY [K03110]
  C1H87_17470: signal recognition particle protein [K03106; EC 3.6.5.4]
  C1H87_12060: twin-arginine translocase TatA/TatE family subunit [K03116]
  C1H87_06645: twin-arginine translocase TatA/TatE family subunit [K03116]
  tatC (C1H87_05255): twin-arginine translocase subunit TatC [K03118]
